# Nicotine addiction - Felis catus (domestic cat)
KEGG pathway fca05033
Organism: Felis catus (domestic cat) (Eukaryotes > Animals > Mammals > Carnivora)
Derived from the reference map by orthology, which does not show that the pathway is active here.
Class: Human Diseases > Substance dependence

Nicotine is one of the main psychoactive ingredients in tobacco that contributes to the harmful tobacco smoking habit. A common feature of addictive drugs, including nicotine, is that they increase dopamine (DA) release in the nucleus accumbens (NAc). The principal dopaminergic projections to NAc arise from neurons in the ventral tegmental area (VTA). In the VTA, alpha6- and alpha4beta2-containing nAChRs (alpha6*-AChRs and alpha4beta2*-AChRs, respectively) are located on GABAergic terminals and provide inhibitory inputs onto DAergic neuons, while alpha7*-nAChRs are located on glutamatergic terminals and activation of these receptors enhances glutamate release and increases excitability of DAergic neurons. Nicotine acts as an agonist to activate and desensitize these nicotinic acetylcholine receptors (nAChRs). After a short exposure to nicotine, alpha6*- and alpha4beta2*- nAChRs on GABAergic afferents are desensitized, decreasing GABA release and decreasing local inhibition of DA neurons. But the alpha7*-nAChRs on glutamatergic afferents remain active and enhance glutamate excitation of the DA neurons, leading to increased DA release in the NAc -and so facilitate the reinforcing effects of nicotine.

Interactions and regulation (reference wiring, genes placed by orthology)
- Acetylcholine activates CHRNA6.
- Nicotine binds CHRNA6.
- 4-Aminobutanoate activates GABRA2 group (GABRA2, GABRA1, GABRA3, GABRA5, GABRA6, GABRA4, GABRB3, GABRB2, GABRB1, GABRG2, GABRG3, GABRG1, GABRD, GABRE, GABRQ, GABRP, GABRR3, GABRR1, GABRR2).
- Acetylcholine activates CHRNA4/CHRNB2.
- Nicotine binds CHRNA4/CHRNB2.
- Acetylcholine activates CHRNA7.
- Nicotine activates CHRNA7.
- L-Glutamate activates GRIN1 group (GRIN1, GRIN2A, GRIN2B, GRIN2C, GRIN2D, GRIN3A, GRIN3B) and GRIA1 group (GRIA1, GRIA2, GRIA3, GRIA4).

Genes
- CACNA1A (101094827): LOW QUALITY PROTEIN: voltage-dependent P/Q-type calcium channel subunit alpha-1A [K04344]
- CHRNA4 (101101300): neuronal acetylcholine receptor subunit alpha-4 isoform X2 [K04806]
- CHRNA6 (101098219): neuronal acetylcholine receptor subunit alpha-6 isoform X1 [K04808]
- CHRNA7 (751113): neuronal acetylcholine receptor subunit alpha-7 isoform X1 [K04809]
- CHRNB2 (101084932): neuronal acetylcholine receptor subunit beta-2 [K04813]
- CACNA1B (101087362): voltage-dependent N-type calcium channel subunit alpha-1B isoform X1 [K04849]
- GABRA2 (100286789): gamma-aminobutyric acid receptor subunit alpha-2 isoform X1 [K05175]
- GABRA1 (100286792): gamma-aminobutyric acid receptor subunit alpha-1 isoform X1 [K05175]
- GABRA3 (100294524): gamma-aminobutyric acid receptor subunit alpha-3 [K05175]
- GABRA5 (101090773): gamma-aminobutyric acid receptor subunit alpha-5 isoform X1 [K05175]
- GABRA6 (101093992): gamma-aminobutyric acid receptor subunit alpha-6 isoform X1 [K05175]
- GABRA4 (101098052): gamma-aminobutyric acid receptor subunit alpha-4 [K05175]
- GABRB3 (100286790): gamma-aminobutyric acid receptor subunit beta-3 isoform X2 [K05181]
- GABRB2 (101094237): gamma-aminobutyric acid receptor subunit beta-2 isoform X2 [K05181]
- GABRB1 (101097640): gamma-aminobutyric acid receptor subunit beta-1 [K05181]
- GABRD (101087589): gamma-aminobutyric acid receptor subunit delta isoform X1 [K05184]
- GABRE (101095805): gamma-aminobutyric acid receptor subunit epsilon [K05185]
- GABRG2 (100286791): gamma-aminobutyric acid receptor subunit gamma-2 isoform X1 [K05186]
- GABRG3 (101094182): gamma-aminobutyric acid receptor subunit gamma-3 isoform X3 [K05186]
- GABRG1 (101099123): gamma-aminobutyric acid receptor subunit gamma-1 [K05186]
- GABRP (101095468): gamma-aminobutyric acid receptor subunit pi isoform X3 [K05189]
- GABRR3 (101082769): gamma-aminobutyric acid receptor subunit rho-3 [K05190]
- GABRR1 (101093186): gamma-aminobutyric acid receptor subunit rho-1 isoform X1 [K05190]
- GABRR2 (101093609): gamma-aminobutyric acid receptor subunit rho-2 [K05190]
- GABRQ (101099698): gamma-aminobutyric acid receptor subunit theta [K05192]
- GRIA1 (101097621): glutamate receptor 1 isoform X2 [K05197]
- GRIA2 (101088234): glutamate receptor 2 isoform X1 [K05198]
- GRIA3 (101089925): glutamate receptor 3 isoform X1 [K05199]
- GRIA4 (101087003): LOW QUALITY PROTEIN: glutamate receptor 4 [K05200]
- GRIN1 (101082021): glutamate receptor ionotropic, NMDA 1 isoform X1 [K05208]
- GRIN2A (101086110): glutamate receptor ionotropic, NMDA 2A [K05209]
- GRIN2B (101094356): glutamate receptor ionotropic, NMDA 2B [K05210]
- GRIN2C (101091740): glutamate receptor ionotropic, NMDA 2C isoform X1 [K05211]
- GRIN2D (101095061): glutamate receptor ionotropic, NMDA 2D isoform X1 [K05212]
- GRIN3A (101098262): glutamate receptor ionotropic, NMDA 3A [K05213]
- GRIN3B (101094736): glutamate receptor ionotropic, NMDA 3B [K05214]
- SLC17A7 (100216332): vesicular glutamate transporter 1 [K12302]
- SLC17A8 (101096579): vesicular glutamate transporter 3 isoform X1 [K12302]
- SLC17A6 (101098576): vesicular glutamate transporter 2 [K12302]
- SLC32A1 (101096880): vesicular inhibitory amino acid transporter isoform X1 [K15015]
